Glycerol degradation via glycerol kinase pathway in Pedobacter roseus

Class: Polyol metabolism. Proteins placed by automatic annotation (unreviewed entries).

Sub-pathway: sn-glycerol 3-phosphate from glycerol
Step 1 of 1: glycerol kinase (EC 2.7.1.30). Genes: glpK (H9L23_09220, A0A7G9QLK7)
  glycerol + ATP = sn-glycerol 3-phosphate + ADP + H(+) [RHEA:21644]
